One subsystem of EMBL GEMs Amycolatopsis taiwanensis DSM 45107, a genome-scale metabolic model of Amycolatopsis taiwanensis DSM 45107: 20 reactions and 25 genes.
The model file names no subsystems; reactions are grouped by the subsystem or pathway that their identifiers have in BiGG, VMH, KEGG or MetaCyc, so a group may be only a fragment of its pathway.

1. 3-hydroxyisobutyryl-CoA hydrolase, EC 3.1.2.4
   H2O + (S)-3-Hydroxyisobutyryl-CoA -> Coenzyme A + H+ + 3-Hydroxy-2-methylpropanoate  (cytosol)
   Genes: WP_027943844.1

2. 3-hydroxyisobutyrate dehydrogenase, EC 1.1.1.35
   Nicotinamide adenine dinucleotide + 3-Hydroxy-2-methylpropanoate -> H+ + Nicotinamide adenine dinucleotide - reduced + (S)-Methylmalonate semialdehyde  (cytosol)
   Genes: WP_027943719.1

3. Acyl CoA dehydrogenase  isobutyryl CoA, EC 1.3.99.2
   O2 + 2 Isobutyryl-CoA -> 2 H2O + 2 2-Methylprop-2-enoyl-CoA  (cytosol)
   Genes: WP_027942554.1 or WP_027943792.1

4. Dihydroxy-acid dehydratase (2,3-dihydroxy-3-methylbutanoate), EC 4.2.1.9
   (R)-2,3-Dihydroxy-3-methylbutanoate -> 3-Methyl-2-oxobutanoate + H2O  (cytosol)
   Genes: WP_027940588.1 or WP_027942991.1 or WP_027946234.1 or WP_027946716.1 or WP_043843668.1

5. 2-isopropylmalate synthase, EC 2.3.3.13
   3-Methyl-2-oxobutanoate + Acetyl-CoA + H2O -> 3-Carboxy-3-hydroxy-4-methylpentanoate + Coenzyme A + H+  (cytosol)
   Genes: WP_027942787.1 or WP_027946245.1

6. 2-isopropylmalate hydratase, EC 4.2.1.33
   2-Isopropylmaleate + H2O <-> 3-Carboxy-3-hydroxy-4-methylpentanoate  (cytosol)
   Genes: WP_027946272.1 and WP_027946273.1

7. Valine dehydrogenase, EC 1.4.1.23, 1.4.1.9
   H2O + Nicotinamide adenine dinucleotide + L-Valine <-> 3-Methyl-2-oxobutanoate + H+ + Nicotinamide adenine dinucleotide - reduced + Ammonium  (cytosol)
   Genes: WP_027947305.1

8. Valine transaminase, EC 2.6.1.6
   2-Oxoglutarate + L-Valine <-> 3-Methyl-2-oxobutanoate + L-Glutamate  (cytosol)
   Genes: WP_027943301.1

9. Valine-pyruvate aminotransferase, EC 2.6.1.66
   3-Methyl-2-oxobutanoate + L-Alanine -> Pyruvate + L-Valine  (cytosol)
   Genes: WP_043843229.1

10. 2-aceto-2-hydroxybutanoate synthase, EC 2.2.1.6
   2-Oxobutanoate + H+ + Pyruvate -> (S)-2-Aceto-2-hydroxybutanoate + CO2  (cytosol)

11. Ketol-acid reductoisomerase (2-Acetolactate), EC 1.1.1.86
   (S)-2-Aceto-2-hydroxybutanoate + H+ + Nicotinamide adenine dinucleotide phosphate - reduced <-> (R)-2,3-Dihydroxy-3-methylpentanoate + Nicotinamide adenine dinucleotide phosphate  (cytosol)
   Genes: WP_027946238.1

12. Dihydroxy-acid dehydratase (2,3-dihydroxy-3-methylpentanoate), EC 4.2.1.9
   (R)-2,3-Dihydroxy-3-methylpentanoate -> (S)-3-Methyl-2-oxopentanoate + H2O  (cytosol)
   Genes: WP_027940588.1 or WP_027942991.1 or WP_027946234.1 or WP_027946716.1 or WP_043843668.1

13. Isoleucine transaminase, EC 2.6.1.42
   2-Oxoglutarate + L-Isoleucine <-> (S)-3-Methyl-2-oxopentanoate + L-Glutamate  (cytosol)
   Genes: WP_027943301.1

14. Leucine transaminase, EC 2.6.1.67
   2-Oxoglutarate + L-Leucine <-> 4-Methyl-2-oxopentanoate + L-Glutamate  (cytosol)
   Genes: WP_027943301.1

15. L leucine dehydrogenase, EC 1.4.1.9
   H2O + L-Leucine + Nicotinamide adenine dinucleotide <-> 4-Methyl-2-oxopentanoate + H+ + Nicotinamide adenine dinucleotide - reduced + Ammonium  (cytosol)
   Genes: WP_027947305.1

16. Acetolactate synthase, EC 2.2.1.6
   H+ + 2 Pyruvate -> (S)-2-Acetolactate + CO2  (cytosol)
   Genes: WP_027943380.1 or (WP_027942579.1 and WP_027946237.1) or (WP_027943180.1 and WP_027946237.1) or (WP_027946236.1 and WP_027946237.1)

17. 3-isopropylmalate dehydrogenase, EC 1.1.1.85
   3-Carboxy-2-hydroxy-4-methylpentanoate + Nicotinamide adenine dinucleotide -> 3-Carboxy-4-methyl-2-oxopentanoate + H+ + Nicotinamide adenine dinucleotide - reduced  (cytosol)
   Genes: WP_027946244.1

18. 2-Oxo-4-methyl-3-carboxypentanoate decarboxylation, EC 1.1.1.85
   3-Carboxy-4-methyl-2-oxopentanoate + H+ -> 4-Methyl-2-oxopentanoate + CO2  (cytosol)
   Genes: none (spontaneous)

19. 3-isopropylmalate dehydratase, EC 4.2.1.33
   3-Carboxy-2-hydroxy-4-methylpentanoate <-> 2-Isopropylmaleate + H2O  (cytosol)
   Genes: WP_027946272.1 and WP_027946273.1

20. L-threonine deaminase, EC 4.3.1.19
   L-Threonine -> 2-Oxobutanoate + Ammonium  (cytosol)
   Genes: WP_027943028.1 or WP_027943524.1

Genes: WP_027943844.1, WP_027943380.1, WP_027942579.1, WP_027946237.1, WP_027943180.1, WP_027946236.1, WP_027942554.1, WP_027943792.1, WP_027940588.1, WP_027942991.1, WP_027946234.1, WP_027946716.1, WP_043843668.1, WP_027943719.1, WP_027943301.1, WP_027946244.1, WP_027946272.1, WP_027946273.1, WP_027942787.1, WP_027946245.1, WP_027946238.1, WP_027947305.1, WP_027943028.1, WP_027943524.1, WP_043843229.1

Subsystem: Valine, leucine, and isoleucine metabolism